UDP-alpha-D-glucuronate biosynthesis in Rhodoferax aquaticus

Class: Nucleotide-sugar biosynthesis. Proteins placed by automatic annotation (unreviewed entries).

Sub-pathway: UDP-alpha-D-glucuronate from UDP-alpha-D-glucose
Step 1 of 1: UDP-glucose 6-dehydrogenase (EC 1.1.1.22). Genes: EXZ61_10440 (A0A515EPH9)
  UDP-alpha-D-glucose + 2 NAD(+) + H2O = UDP-alpha-D-glucuronate + 2 NADH + 3 H(+) [RHEA:23596]
